Bacterial chemotaxis - Simkania negevensis
KEGG pathway sng02030
Organism: Simkania negevensis (Prokaryotes > Bacteria > Chlamydiota > Simkania)
The steps and any description are KEGG's general ones. This genome's genes are matched to them by orthology.
Class: Cellular Processes > Cell motility

Interactions and regulation (reference wiring, genes placed by orthology)
  Key: -> activation, -| inhibition, => induced expression, =| repressed expression, --- binding, -+- dissociation, ..> indirect effect, -/- lost interaction, ... state change.
  sctQ-B -| cheY (dephosphorylation)
  cheY ..> sctQ-B

Genes
  SNE_A19780: unknown protein [K03406]
  cheY (SNE_A17390): chemotaxis protein CheY homolog [K03413]
  sctQ-B (SNE_A20050): putative flagellar motor switch protein [K02417]
